Organism: Oryza sativa ssp. indica
Source: MapMan bin assignment (PLAZA 5.0)

Genes assigned to this bin (3):
- OsR498G0917733200.01
- OsR498G0305113000.01
- OsR498G0204856200.01

MapMan bin: Protein homeostasis > protein quality control > mitochondrial Hsp70 chaperone system > chaperone (mtHsc70)
Identifier: 19.1.3.1
Parent bin: Protein homeostasis > protein quality control > mitochondrial Hsp70 chaperone system
